Fatty Acid Degradation in Bordetella parapertussis Bpp5
Subsystem of EMBL GEMs Bordetella parapertussis Bpp5, a genome-scale metabolic model of Bordetella parapertussis Bpp5. It holds 3 reactions and 4 genes.
The model file names no subsystems; reactions are grouped by the subsystem or pathway that their identifiers have in BiGG, VMH, KEGG or MetaCyc, so a group may be only a fragment of its pathway.

- Crotonoyl-CoA + H+ + Nicotinamide adenine dinucleotide - reduced → Butanoyl-CoA + Nicotinamide adenine dinucleotide in the cytosol. Acyl-CoA dehydrogenase (butanoyl-CoA) (EC 1.3.99.2), encoded by YP_006894620.1 or YP_006896363.1.
- H+ + Trans-Hex-2-enoyl-CoA + Nicotinamide adenine dinucleotide - reduced → Hexanoyl-CoA (n-C6:0CoA) + Nicotinamide adenine dinucleotide in the cytosol. Acyl-CoA dehydrogenase (hexanoyl-CoA) (EC 1.3.1.44), encoded by YP_006894620.1 or YP_006895474.1 or YP_006896363.1.
- ATP + Coenzyme A + Tetradecanoate (n-C14:0) → AMP + Diphosphate + Tetradecanoyl-CoA (n-C14:0CoA) in the cytosol. Fatty acid  CoA ligase  tetradecanoate, encoded by YP_006895555.1.